MapMan bin: Redox homeostasis > thiol-based redox regulation > methionine sulfoxide reductase activities > methionine R-enantiomer sulfoxide reductase (MsrB)
Species: Pisum sativum
Database: MapMan bin assignment (PLAZA 5.0)
Identifier: 10.4.4.2
Parent bin: Redox homeostasis > thiol-based redox regulation > methionine sulfoxide reductase activities

Genes assigned to this bin (3):
- Psat1g185480
- Psat4g135160
- Psat7g103960
